One subsystem of Path2Models BMID000000142606, a genome-scale metabolic model of Candidatus Nitrosopumilus sp. AR2: 7 reactions and 4 genes.
The model assigns no subsystems; reactions are grouped by the KEGG pathway of their KEGG reaction, so a group may be only a fragment of its pathway. Arrows are two-way because the pipeline did not curate directions.

reaction | equation | compartment | EC | gene rule | PMID
4-carboxymethylenebut-2-en-4-olide lactonohydrolase | H2O + trans-dienelactone <=> H(+) + maleylacetate | intracellular | 3.1.1.45 | NSED_RS03035 [NSED_02970] | -
4-Carboxymethylenebut-2-en-4-olide lactonohydrolase | H2O + 4-carboxylatomethylenebut-2-en-4-olide <=> H(+) + maleylacetate | intracellular | 3.1.1.45 | NSED_RS03035 [NSED_02970] | -
4-carboxymethylenebut-2-en-4-olide lactonohydrolase | H2O + 2,5-dichloro-trans-dienelactone <=> H(+) + 2,5-dichloro-4-oxohex-2-enedioate(2-) | intracellular | 3.1.1.45 | NSED_RS03035 [NSED_02970] | -
benzene,NADH:oxygene 1,2-oxidoreductase | H(+) + NADH(2-) + benzene + dioxygen <=> cis-1,2-dihydrobenzene-1,2-diol + NAD(+) | intracellular | 1.14.12.3 | NSED_RS01520 [NSED_01485] or NSED_RS02545 [NSED_02490] or NSED_RS05620 [NSED_05555] | -
R05511 | H2O + cis-2-chloro-4-carboxylatomethylenebut-2-en-1,4-olide <=> H(+) + 2-chloromaleylacetate | intracellular | 3.1.1.45 | NSED_RS03035 [NSED_02970] | -
Protoanemonin lactonohydrolase | H2O + protoanemonin <=> H(+) + cis-Acetylacrylate | intracellular | 3.1.1.45 | NSED_RS03035 [NSED_02970] | -
2,3,5-trichlorodienelactone lactonohydrolase | H2O + 2,3,5-Trichlorodienelactone <=> H(+) + 2,3,5-trichloromaleylacetic acid | intracellular | 3.1.1.45 | NSED_RS03035 [NSED_02970] | -

Genes: NSED_RS03035, NSED_RS01520, NSED_RS02545, NSED_RS05620

Subsystem: Chlorocyclohexane and chlorobenzene degradation